PpGpp biosynthesis in Mycobacterium terramassiliense

Class: Purine metabolism. Proteins placed by automatic annotation (unreviewed entries).

Sub-pathway: ppGpp from GTP
Step 1 of 2: GTP diphosphokinase (EC 2.7.6.5). Genes: MTAB308_1282 (A0A2U3N8H5)
  GTP + ATP = guanosine 3'-diphosphate 5'-triphosphate + AMP [RHEA:22088]
